# Lysine degradation - Arvicola amphibius (Eurasian water vole)
KEGG pathway aamp00310
Organism: Arvicola amphibius (Eurasian water vole) (Eukaryotes > Animals > Mammals > Rodents)
Projected from a reference pathway through KEGG orthologs, so not all of it need apply to this organism.
Class: Metabolism > Amino acid metabolism

## Lysine degradation, lysine => saccharopine => acetoacetyl-CoA (module M00032, complete in this genome)
Step 1: L-Lysine => N6-(L-1,3-Dicarboxypropyl)-L-lysine. N6-(L-1,3-Dicarboxypropyl)-L-lysine + NADP+ + H2O <=> L-Lysine + 2-Oxoglutarate + NADPH + H+ (R00716, EC 1.5.1.8). Catalysed by alpha-aminoadipic semialdehyde synthase: Aass (119806653).
Step 2: N6-(L-1,3-Dicarboxypropyl)-L-lysine <=> L-2-Aminoadipate 6-semialdehyde. N6-(L-1,3-Dicarboxypropyl)-L-lysine + NAD+ + H2O <=> L-Glutamate + L-2-Aminoadipate 6-semialdehyde + NADH + H+ (R02313, EC 1.5.1.9). Catalysed by alpha-aminoadipic semialdehyde synthase: Aass.
Step 3: L-2-Aminoadipate 6-semialdehyde => L-2-Aminoadipate. L-2-Aminoadipate 6-semialdehyde + NAD+ + H2O <=> L-2-Aminoadipate + NADH + H+ (R03102, EC 1.2.1.31). Catalysed by aldehyde dehydrogenase family 7 member A1: Aldh7a1 (119814178). Alternatively: L-2-Aminoadipate 6-semialdehyde + NADP+ + H2O <=> L-2-Aminoadipate + NADPH + H+ (R03103, EC 1.2.1.31). Catalysed by aldehyde dehydrogenase family 7 member A1: Aldh7a1.
Step 4: L-2-Aminoadipate <=> 2-Oxoadipate. L-2-Aminoadipate + 2-Oxoglutarate <=> 2-Oxoadipate + L-Glutamate (R01939, EC 2.6.1.39). Catalysed by kynurenine/2-aminoadipate aminotransferase: Aadat (119812135).
Step 5: 2-Oxoadipate + Enzyme N6-(lipoyl)lysine => [Dihydrolipoyllysine-residue succinyltransferase] S-glutaryldihydrolipoyllysine. 2-Oxoadipate + Enzyme N6-(lipoyl)lysine <=> [Dihydrolipoyllysine-residue succinyltransferase] S-glutaryldihydrolipoyllysine + CO2 (R01940, EC 1.2.4.-). Catalysed by 2-oxoadipate dehydrogenase E1 component: Dhtkd1 (119816151). Alternatively: 2-Oxoadipate + Thiamin diphosphate <=> 4-Carboxy-1-hydroxybutyryl-ThPP + CO2 (R13166, EC 1.2.4.-). Catalysed by 2-oxoadipate dehydrogenase E1 component: Dhtkd1. Then: 4-Carboxy-1-hydroxybutyryl-ThPP + Enzyme N6-(lipoyl)lysine <=> [Dihydrolipoyllysine-residue succinyltransferase] S-glutaryldihydrolipoyllysine + Thiamin diphosphate (R13167, EC 1.2.4.-). Catalysed by 2-oxoadipate dehydrogenase E1 component: Dhtkd1.
Step 6: [Dihydrolipoyllysine-residue succinyltransferase] S-glutaryldihydrolipoyllysine => Glutaryl-CoA. Glutaryl-CoA + Enzyme N6-(dihydrolipoyl)lysine <=> CoA + [Dihydrolipoyllysine-residue succinyltransferase] S-glutaryldihydrolipoyllysine (R02571, EC 2.3.1.61). Catalysed by 2-oxoglutarate dehydrogenase E2 component (dihydrolipoamide succinyltransferase): 119812205, Dlst (119818695).
Alternative to steps 5-6: 2-Oxoadipate => Glutaryl-CoA. 2-Oxoadipate + CoA + NAD+ <=> Glutaryl-CoA + CO2 + NADH + H+ (R01933, EC 1.2.1.-). Catalysed by dihydrolipoyl dehydrogenase: Dld (119818967); 2-oxoglutarate dehydrogenase E2 component (dihydrolipoamide succinyltransferase): 119812205, Dlst; 2-oxoadipate dehydrogenase E1 component: Dhtkd1.
Step 7: New starting compound: Enzyme N6-(dihydrolipoyl)lysine => Enzyme N6-(lipoyl)lysine. Enzyme N6-(dihydrolipoyl)lysine + NAD+ <=> Enzyme N6-(lipoyl)lysine + NADH + H+ (R07618, EC 1.8.1.4). Catalysed by dihydrolipoyl dehydrogenase: Dld.
Step 8: From the product of step 6: Glutaryl-CoA => Crotonoyl-CoA. Glutaryl-CoA + Electron-transferring flavoprotein <=> Crotonoyl-CoA + Reduced electron-transferring flavoprotein + CO2 (R02488, EC 1.3.8.6). Catalysed by glutaryl-CoA dehydrogenase: Gcdh (119802274).
Step 9: Crotonoyl-CoA => (S)-3-Hydroxybutanoyl-CoA. (S)-3-Hydroxybutanoyl-CoA <=> Crotonoyl-CoA + H2O (R03026, EC 4.2.1.17). Catalysed by enoyl-CoA hydratase: Echs1 (119814228); enoyl-CoA hydratase / 3-hydroxyacyl-CoA dehydrogenase / 3,2-trans-enoyl-CoA isomerase: Ehhadh (119825175); enoyl-CoA hydratase / long-chain 3-hydroxyacyl-CoA dehydrogenase: Hadha (119806471).
Step 10: (S)-3-Hydroxybutanoyl-CoA <=> Acetoacetyl-CoA. (S)-3-Hydroxybutanoyl-CoA + NAD+ <=> Acetoacetyl-CoA + NADH + H+ (R01975, EC 1.1.1.35). Catalysed by 3-hydroxyacyl-CoA dehydrogenase: Hadh (119800606); enoyl-CoA hydratase / 3-hydroxyacyl-CoA dehydrogenase / 3,2-trans-enoyl-CoA isomerase: Ehhadh.

## Further reactions
Acetoacetyl-CoA => Acetyl-CoA. 2 Acetyl-CoA <=> CoA + Acetoacetyl-CoA (R00238, EC 2.3.1.9). Catalysed by acetyl-CoA C-acetyltransferase: Acat1 (119809038), 121677276, 119820386.
L-Pipecolate => (S)-2,3,4,5-Tetrahydropyridine-2-carboxylate. L-Pipecolate + Oxygen <=> (S)-2,3,4,5-Tetrahydropyridine-2-carboxylate + Hydrogen peroxide (R02204, EC 1.5.3.7). Catalysed by sarcosine oxidase / L-pipecolate oxidase: Pipox (119811865).
Protein lysine => Procollagen 5-hydroxy-L-lysine. Protein lysine + 2-Oxoglutarate + Oxygen <=> Procollagen 5-hydroxy-L-lysine + Succinate + CO2 (R03376, EC 1.14.11.4). Catalysed by procollagen-lysine,2-oxoglutarate 5-dioxygenase 1: Plod1 (119817302); procollagen-lysine,2-oxoglutarate 5-dioxygenase 2: Plod2 (119810205); lysyl hydroxylase/galactosyltransferase/glucosyltransferase: Plod3 (119824992).
Procollagen 5-hydroxy-L-lysine => 5-(D-Galactosyloxy)-L-lysine-procollagen. UDP-alpha-D-galactose + Procollagen 5-hydroxy-L-lysine <=> UDP + 5-(D-Galactosyloxy)-L-lysine-procollagen (R03380, EC 2.4.1.50). Catalysed by collagen beta-1,O-galactosyltransferase: Colgalt1 (119812756), Colgalt2 (119827536); lysyl hydroxylase/galactosyltransferase/glucosyltransferase: Plod3.
L-Hydroxylysine => 5-Phosphooxy-L-lysine. GTP + L-Hydroxylysine <=> GDP + 5-Phosphooxy-L-lysine (R03378, EC 2.7.1.81). Catalysed by hydroxylysine kinase: Hykk (119809619).
5-Phosphooxy-L-lysine => L-2-Aminoadipate 6-semialdehyde. 5-Phosphooxy-L-lysine + H2O <=> L-2-Aminoadipate 6-semialdehyde + Ammonia + Orthophosphate (R10270, EC 4.2.3.134). Catalysed by 5-phosphonooxy-L-lysine phospho-lyase: Phykpl (119811257).
Protein lysine => Protein N6-methyl-L-lysine. Protein lysine + S-Adenosyl-L-methionine <=> Protein N6-methyl-L-lysine + S-Adenosyl-L-homocysteine (R03875, EC 2.1.1.354, 2.1.1.355, 2.1.1.356, 2.1.1.357, 2.1.1.359, 2.1.1.360, 2.1.1.361, 2.1.1.364, 2.1.1.367, 2.1.1.370, 2.1.1.371, 2.1.1.60). Catalysed by [histone H3]-lysine9 N-methyltransferase (ecotropic virus integration site 1 protein): Mecom (119826790); [histone H3]-lysine4 N-trimethyltransferase ASH1L: Ash1l (119800836); [histone H3]-lysine4 N-trimethyltransferase MLL1: Kmt2a (119809915); [histone H3]-lysine4 N-trimethyltransferase MLL2: Kmt2d (119824034); [histone H3]-lysine4 N-trimethyltransferase MLL3: Kmt2c (119808500); [histone H3]-lysine4 N-trimethyltransferase MLL5: Kmt2e (119803796); [histone H3]-lysine9 N-trimethyltransferase SUV39H: Suv39h2 (119816729), Suv39h1 (119805158); [histone H3]-lysine9 N-trimethyltransferase EHMT: Ehmt2 (119822462), Ehmt1 (119818898); [histone H3]-lysine4 N-trimethyltransferase SETD1: Setd1a (119823471), Setd1b (119825033); [histone H3]-lysine36 N-trimethyltransferase: Setd2 (119808984); [histone H3]-lysine36 N-dimethyltransferase NSD2: Nsd2 (119812943); [histone H3]-lysine4 N-dimethyltransferase / [histone H3]-lysine27 N-dimethyltransferase: Nsd3 (119811017); [histone H3]-lysine4/36 N-trimethyltransferase SMYD: Smyd1 (119807892), Smyd3 (119827870), Smyd2 (119827946); [histone H3]-lysine79 N-trimethyltransferase: Dot1l (119804509); [histone H4]-lysine20 N-methyltransferase SETD8: Kmt5a (119825159); [histone H3]-lysine27 N-trimethyltransferase EZH2: Ezh2 (119807752); [histone H3]-lysine4 N-methyltransferase: Setd7 (119826811); [histone H3]-lysine9 N-trimethyltransferase PRDM2: Prdm2 (119816190); [histone H3]-lysine36 N-dimethyltransferase SETMAR: 119807768; [histone H3]-lysine4 N-trimethyltransferase MLL4: Kmt2b (119820602); [histone H3]-lysine36 N-dimethyltransferase NSD1: Nsd1 (119818059); [histone H3]-lysine27 N-trimethyltransferase EZH1: Ezh1 (119811825); [histone H3]-lysine9 N-trimethyltransferase SETDB2: 119800336; calmodulin-lysine N-methyltransferase: Camkmt (119806420); [histone H4]-lysine20 N-methyltransferase PRDM6: Prdm6 (119815859); [histone H3]-lysine4 N-trimethyltransferase PRDM7/9: 119820674; [histone H3]-lysine9 N-methyltransferase: Prdm16 (119817157).
Protein N6-methyl-L-lysine => Protein N6,N6-dimethyl-L-lysine. S-Adenosyl-L-methionine + Protein N6-methyl-L-lysine <=> S-Adenosyl-L-homocysteine + Protein N6,N6-dimethyl-L-lysine (R04866, EC 2.1.1.354, 2.1.1.355, 2.1.1.356, 2.1.1.357, 2.1.1.359, 2.1.1.360, 2.1.1.362, 2.1.1.370, 2.1.1.371, 2.1.1.60). Catalysed by [histone H3]-lysine4 N-trimethyltransferase ASH1L: Ash1l; [histone H3]-lysine4 N-trimethyltransferase MLL1: Kmt2a; [histone H3]-lysine4 N-trimethyltransferase MLL2: Kmt2d; [histone H3]-lysine4 N-trimethyltransferase MLL3: Kmt2c; [histone H3]-lysine4 N-trimethyltransferase MLL5: Kmt2e; [histone H3]-lysine9 N-trimethyltransferase SUV39H: Suv39h2, Suv39h1; [histone H3]-lysine9 N-trimethyltransferase EHMT: Ehmt2, Ehmt1; [histone H3]-lysine4 N-trimethyltransferase SETD1: Setd1a, Setd1b; [histone H3]-lysine36 N-trimethyltransferase: Setd2; [histone H3]-lysine36 N-dimethyltransferase NSD2: Nsd2; [histone H3]-lysine4 N-dimethyltransferase / [histone H3]-lysine27 N-dimethyltransferase: Nsd3; [histone H3]-lysine4/36 N-trimethyltransferase SMYD: Smyd1, Smyd3, Smyd2; [histone H3]-lysine79 N-trimethyltransferase: Dot1l; [histone H4]-N-methyl-L-lysine20 N-methyltransferase: Kmt5c (119821526), Kmt5b (119811801); [histone H3]-lysine27 N-trimethyltransferase EZH2: Ezh2; [histone H3]-lysine9 N-trimethyltransferase PRDM2: Prdm2; [histone H3]-lysine36 N-dimethyltransferase SETMAR: 119807768; [histone H3]-lysine4 N-trimethyltransferase MLL4: Kmt2b; [histone H3]-lysine36 N-dimethyltransferase NSD1: Nsd1; [histone H3]-lysine27 N-trimethyltransferase EZH1: Ezh1; [histone H3]-lysine9 N-trimethyltransferase SETDB2: 119800336; calmodulin-lysine N-methyltransferase: Camkmt; [histone H3]-lysine4 N-trimethyltransferase PRDM7/9: 119820674.
Protein N6,N6-dimethyl-L-lysine => Protein N6,N6,N6-trimethyl-L-lysine. S-Adenosyl-L-methionine + Protein N6,N6-dimethyl-L-lysine <=> S-Adenosyl-L-homocysteine + Protein N6,N6,N6-trimethyl-L-lysine (R04867, EC 2.1.1.354, 2.1.1.355, 2.1.1.356, 2.1.1.359, 2.1.1.360, 2.1.1.366, 2.1.1.60). Catalysed by [histone H3]-lysine4 N-trimethyltransferase ASH1L: Ash1l; [histone H3]-lysine4 N-trimethyltransferase MLL1: Kmt2a; [histone H3]-lysine4 N-trimethyltransferase MLL2: Kmt2d; [histone H3]-lysine4 N-trimethyltransferase MLL3: Kmt2c; [histone H3]-lysine4 N-trimethyltransferase MLL5: Kmt2e; [histone H3]-lysine9 N-trimethyltransferase SUV39H: Suv39h2, Suv39h1; [histone H3]-lysine9 N-trimethyltransferase EHMT: Ehmt2, Ehmt1; [histone H3]-N6,N6-dimethyl-lysine9 N-methyltransferase: Setdb1 (119800749); [histone H3]-lysine4 N-trimethyltransferase SETD1: Setd1a, Setd1b; [histone H3]-lysine36 N-trimethyltransferase: Setd2; [histone H3]-lysine36 N-dimethyltransferase NSD2: Nsd2; [histone H3]-lysine4 N-dimethyltransferase / [histone H3]-lysine27 N-dimethyltransferase: Nsd3; [histone H3]-lysine4/36 N-trimethyltransferase SMYD: Smyd1, Smyd3, Smyd2; [histone H3]-lysine79 N-trimethyltransferase: Dot1l; [histone H3]-lysine27 N-trimethyltransferase EZH2: Ezh2; [histone H3]-lysine9 N-trimethyltransferase PRDM2: Prdm2; [histone H3]-lysine4 N-trimethyltransferase MLL4: Kmt2b; [histone H3]-lysine36 N-dimethyltransferase NSD1: Nsd1; [histone H3]-lysine27 N-trimethyltransferase EZH1: Ezh1; [histone H3]-lysine9 N-trimethyltransferase SETDB2: 119800336; calmodulin-lysine N-methyltransferase: Camkmt; [histone H3]-lysine4 N-trimethyltransferase PRDM7/9: 119820674.
N6,N6,N6-Trimethyl-L-lysine => (3S)-3-Hydroxy-N6,N6,N6-trimethyl-L-lysine. N6,N6,N6-Trimethyl-L-lysine + 2-Oxoglutarate + Oxygen <=> (3S)-3-Hydroxy-N6,N6,N6-trimethyl-L-lysine + Succinate + CO2 (R03451, EC 1.14.11.8). Catalysed by trimethyllysine dioxygenase: Tmlhe (119805037).
4-Trimethylammoniobutanal => 4-Trimethylammoniobutanoate. 4-Trimethylammoniobutanal + NAD+ + H2O <=> 4-Trimethylammoniobutanoate + NADH + H+ (R03283, EC 1.2.1.3, 1.2.1.47). Catalysed by aldehyde dehydrogenase (NAD+): Aldh2 (119824589), Aldh3a2 (119811679), Aldh1b1 (119826768); aldehyde dehydrogenase family 9 member A1: Aldh9a1 (119827527); aldehyde dehydrogenase family 7 member A1: Aldh7a1.
4-Trimethylammoniobutanoate => Carnitine. 4-Trimethylammoniobutanoate + 2-Oxoglutarate + Oxygen <=> Carnitine + Succinate + CO2 (R02397, EC 1.14.11.1). Catalysed by gamma-butyrobetaine dioxygenase: Bbox1 (119814602).

## Compounds on the reference map, across all species
Acetyl-CoA; 2-Oxoglutarate; Glycine; Succinate; L-Lysine; Thiamin diphosphate; Butanoyl-CoA; Acetoacetate; 2-Oxoadipate; Acetoacetyl-CoA; L-Pipecolate; 5-Aminopentanoate; N6-(L-1,3-Dicarboxypropyl)-L-lysine; (S)-2,3,4,5-Tetrahydropyridine-2-carboxylate; Carnitine; Glutarate; Glutaryl-CoA; D-Lysine; Crotonoyl-CoA; L-2-Aminoadipate; 5-Aminopentanamide; (R)-2-Hydroxyglutarate; (3S)-3,6-Diaminohexanoate; (S)-3-Hydroxybutanoyl-CoA; 4-Trimethylammoniobutanal; 4-Trimethylammoniobutanoate; (3S,5S)-3,5-Diaminohexanoate; Procollagen 5-hydroxy-L-lysine; (3S)-3-Hydroxy-N6,N6,N6-trimethyl-L-lysine; Cadaverine; Protein lysine; N6-Acetyl-L-lysine; 5-Acetamidopentanoate; (S)-2-Hydroxyglutarate; 6-Amino-2-oxohexanoate; 5-Oxopentanoate; 5-Phosphooxy-L-lysine; (S)-5-Amino-3-oxohexanoic acid; N6,N6,N6-Trimethyl-L-lysine; D-Lysopine; L-2-Aminoadipate 6-semialdehyde; Delta1-Piperideine-2-carboxylate; 5-(D-Galactosyloxy)-L-lysine-procollagen; (2R,5S)-2,5-Diaminohexanoate; L-3-Aminobutyryl-CoA; Protein N6-methyl-L-lysine; Protein N6,N6-dimethyl-L-lysine; Protein N6,N6,N6-trimethyl-L-lysine; 6-Acetamido-2-oxohexanoate; 2-Amino-5-oxohexanoate; [Dihydrolipoyllysine-residue succinyltransferase] S-glutaryldihydrolipoyllysine; 5-Aminopentanal; Enzyme N6-(lipoyl)lysine; Enzyme N6-(dihydrolipoyl)lysine; L-Hydroxylysine; 4-Carboxy-1-hydroxybutyryl-ThPP

## Modules complete in this genome
Lysine degradation, lysine => saccharopine => acetoacetyl-CoA (M00032)

## Related pathways
Citrate cycle (TCA cycle); Biotin metabolism
